One subsystem of EMBL GEMs Brachymonas denitrificans DSM 15123, a genome-scale metabolic model of Brachymonas denitrificans DSM 15123: 10 reactions and 10 genes.
The model file names no subsystems; reactions are grouped by the subsystem or pathway that their identifiers have in BiGG, VMH, KEGG or MetaCyc, so a group may be only a fragment of its pathway.

- L-Alanine ⇌ D-Alanine in the cytosol. Alanine racemase (EC 5.1.1.1), encoded by WP_091818287.1.
- D-Alanine + Flavin adenine dinucleotide oxidized + H2O → Flavin adenine dinucleotide reduced + Ammonium + Pyruvate in the cytosol. D-Amino acid dehydrogenase (EC 1.4.99.1), encoded by WP_091815649.1.
- 2-Oxoglutarate + L-Alanine ⇌ L-Glutamate + Pyruvate in the cytosol. L-alanine transaminase (EC 2.6.1.2), encoded by WP_091814399.1 or WP_091815836.1 or WP_091816053.1.
- 2-Oxoglutarate + L-Aspartate ⇌ L-Glutamate + Oxaloacetate in the cytosol. Aspartate transaminase (EC 2.6.1.1), encoded by WP_091815113.1.
- 4-Phospho-L-aspartate + H+ + Nicotinamide adenine dinucleotide phosphate - reduced → L-Aspartate 4-semialdehyde + Nicotinamide adenine dinucleotide phosphate + Phosphate in the cytosol. Aspartate semialdehyde dehydrogenase  irreversible (EC 1.2.1.11), encoded by WP_091813707.1.
- L-Asparagine + H2O → L-Aspartate + Ammonium in the periplasm. L-asparaginase (EC 3.5.1.38), encoded by WP_091815780.1.
- L-Asparagine + H2O → L-Aspartate + Ammonium in the cytosol. L-asparaginase (EC 3.5.1.38), encoded by WP_091815780.1.
- L-Aspartate + ATP + Ammonium → AMP + L-Asparagine + H+ + Diphosphate in the cytosol. Asparagine synthetase (EC 6.3.1.1), encoded by WP_091815780.1.
- L-Aspartate + H2O + O2 → Hydrogen peroxide + Ammonium + Oxaloacetate in the cytosol. L-aspartate oxidase (EC 1.4.3.2), encoded by WP_091814497.1.
- L-Aspartate → Fumarate + Ammonium in the cytosol. L-aspartase (EC 4.3.1.1), encoded by WP_091813354.1.

Subsystem: Alanine and Aspartate Metabolism